Organism: Desulfobacter latus. Proteins placed by automatic annotation (unreviewed entries).

Sub-pathway: sulfite from sulfate
Step 1 of 3: sulfate adenylyltransferase (EC 2.7.7.4); adenylyl-sulfate kinase (EC 2.7.1.25). Genes: cysC (HXW94_11485, A0A850TAI3)
  sulfate + ATP + H(+) = adenosine 5'-phosphosulfate + diphosphate [RHEA:18133]
  adenosine 5'-phosphosulfate + ATP = 3'-phosphoadenylyl sulfate + ADP + H(+) [RHEA:24152]

Pathway: hydrogen sulfide biosynthesis (sulfur metabolism) in Desulfobacter latus.
